A KEGG organism pathway
Organism: Nordella sp. HKS 07 (Prokaryotes > Bacteria > Alphaproteobacteria > Nordella)
Derived from the reference map by orthology, which does not show that the pathway is active here.

Reaction sequence 1
(1) Pyruvate + Thiamin diphosphate => 2-(alpha-Hydroxyethyl)thiamine diphosphate. Pyruvate + Thiamin diphosphate <=> 2-(alpha-Hydroxyethyl)thiamine diphosphate + CO2 (R00014, EC 1.2.4.1). Catalysed by pyruvate dehydrogenase E1 component subunit alpha: pdhA (G5V57_27545); pyruvate dehydrogenase E1 component subunit beta: G5V57_27555; pyruvate dehydrogenase E1 component: G5V57_12370.
(2) 2-(alpha-Hydroxyethyl)thiamine diphosphate + Enzyme N6-(lipoyl)lysine <=> [Dihydrolipoyllysine-residue acetyltransferase] S-acetyldihydrolipoyllysine + Thiamin diphosphate (R03270, EC 1.2.4.1). Catalysed by pyruvate dehydrogenase E1 component subunit alpha: pdhA; pyruvate dehydrogenase E1 component subunit beta: G5V57_27555; pyruvate dehydrogenase E1 component: G5V57_12370.
(3) [Dihydrolipoyllysine-residue acetyltransferase] S-acetyldihydrolipoyllysine => Acetyl-CoA + Enzyme N6-(dihydrolipoyl)lysine. Acetyl-CoA + Enzyme N6-(dihydrolipoyl)lysine <=> CoA + [Dihydrolipoyllysine-residue acetyltransferase] S-acetyldihydrolipoyllysine (R02569, EC 2.3.1.12). Catalysed by pyruvate dehydrogenase E2 component (dihydrolipoyllysine-residue acetyltransferase): G5V57_06210, G5V57_27560, G5V57_32835.
Alternative to steps 1-3: Pyruvate => Acetyl-CoA. Pyruvate + CoA + NAD+ <=> Acetyl-CoA + CO2 + NADH + H+ (R00209, EC 1.2.1.104). Catalysed by pyruvate dehydrogenase E1 component subunit alpha: pdhA; pyruvate dehydrogenase E1 component subunit beta: G5V57_27555; pyruvate dehydrogenase E1 component: G5V57_12370; dihydrolipoyl dehydrogenase: G5V57_09600, lpdA (G5V57_27570); pyruvate dehydrogenase E2 component (dihydrolipoyllysine-residue acetyltransferase): G5V57_06210, G5V57_27560, G5V57_32835.
(4) Enzyme N6-(dihydrolipoyl)lysine <=> Enzyme N6-(lipoyl)lysine. Enzyme N6-(dihydrolipoyl)lysine + NAD+ <=> Enzyme N6-(lipoyl)lysine + NADH + H+ (R07618, EC 1.8.1.4). Catalysed by dihydrolipoyl dehydrogenase: G5V57_09600, lpdA.

Reaction sequence 2
(1) Octanoyl-[acp] => [Lipoyl-carrier protein E2]-N6-octanoyl-L-lysine. Octanoyl-[acp] + Lipoyl-carrier protein E2 <=> [Lipoyl-carrier protein E2]-N6-octanoyl-L-lysine + Acyl-carrier protein (R12427, EC 2.3.1.181). Catalysed by lipoyl(octanoyl) transferase: lipB (G5V57_28270).
(2) [Lipoyl-carrier protein E2]-N6-octanoyl-L-lysine => Enzyme N6-(dihydrolipoyl)lysine. [Lipoyl-carrier protein E2]-N6-octanoyl-L-lysine + [Fe-S] cluster scaffold protein carrying a [4Fe-4S]2+ cluster + 2 S-Adenosyl-L-methionine + 2 Reduced [2Fe-2S] ferredoxin + 8 H+ <=> Enzyme N6-(dihydrolipoyl)lysine + [Fe-S] cluster scaffold protein + 2 Hydrogen sulfide + 4 Fe2+ + 2 L-Methionine + 2 5'-Deoxyadenosine + 2 Oxidized [2Fe-2S] ferredoxin (R12423, EC 2.8.1.8). Catalysed by lipoyl synthase: lipA (G5V57_27660).
(3) From the substrate of step 1: Octanoyl-[acp] => [Glycine cleavage system H]-N6-octanoyl-L-lysine. Octanoyl-[acp] + Glycine cleavage system H <=> [Glycine cleavage system H]-N6-octanoyl-L-lysine + Acyl-carrier protein (R12428, EC 2.3.1.181). Catalysed by lipoyl(octanoyl) transferase: lipB.
(4) [Glycine cleavage system H]-N6-octanoyl-L-lysine => Dihydrolipoylprotein. [Glycine cleavage system H]-N6-octanoyl-L-lysine + [Fe-S] cluster scaffold protein carrying a [4Fe-4S]2+ cluster + 2 S-Adenosyl-L-methionine + 2 Reduced [2Fe-2S] ferredoxin + 8 H+ <=> Dihydrolipoylprotein + [Fe-S] cluster scaffold protein + 2 Hydrogen sulfide + 4 Fe2+ + 2 L-Methionine + 2 5'-Deoxyadenosine + 2 Oxidized [2Fe-2S] ferredoxin (R12424, EC 2.8.1.8). Catalysed by lipoyl synthase: lipA.

Reaction sequence 3
(1) Glycine + Lipoylprotein <=> [Protein]-S8-aminomethyldihydrolipoyllysine + CO2 (R03425, EC 1.4.4.2). Catalysed by glycine cleavage system P protein (glycine dehydrogenase): gcvP (G5V57_16540).
(2) [Protein]-S8-aminomethyldihydrolipoyllysine + Tetrahydrofolate <=> Dihydrolipoylprotein + 5,10-Methylenetetrahydrofolate + Ammonia (R04125, EC 2.1.2.10). Catalysed by glycine cleavage system T protein (aminomethyltransferase): gcvT (G5V57_16530), G5V57_22960.
(3) Dihydrolipoylprotein <=> Lipoylprotein. Dihydrolipoylprotein + NAD+ <=> Lipoylprotein + NADH + H+ (R03815, EC 1.8.1.4). Catalysed by dihydrolipoyl dehydrogenase: G5V57_09600, lpdA.
(4) From the substrate of step 2: Glycine + Tetrahydrofolate => Ammonia + 5,10-Methylenetetrahydrofolate. Glycine + Tetrahydrofolate + NAD+ <=> 5,10-Methylenetetrahydrofolate + Ammonia + CO2 + NADH + H+ (R01221, EC 1.4.1.27). Catalysed by glycine cleavage system P protein (glycine dehydrogenase): gcvP; dihydrolipoyl dehydrogenase: G5V57_09600, lpdA; glycine cleavage system T protein (aminomethyltransferase): gcvT, G5V57_22960; glycine cleavage system H protein: gcvH (G5V57_16535).

Further reactions
2-Oxoglutarate + Thiamin diphosphate => 3-Carboxy-1-hydroxypropyl-ThPP. 2-Oxoglutarate + Thiamin diphosphate <=> 3-Carboxy-1-hydroxypropyl-ThPP + CO2 (R00621, EC 1.2.4.2). Catalysed by 2-oxoglutarate dehydrogenase E1 component: G5V57_09610.
3-Carboxy-1-hydroxypropyl-ThPP + Enzyme N6-(lipoyl)lysine <=> [Dihydrolipoyllysine-residue succinyltransferase] S-succinyldihydrolipoyllysine + Thiamin diphosphate (R03316, EC 1.2.4.2). Catalysed by 2-oxoglutarate dehydrogenase E1 component: G5V57_09610.
Links Thiamin diphosphate + 3-Methyl-2-oxobutanoic acid and 2-Methyl-1-hydroxypropyl-ThPP. 3-Methyl-2-oxobutanoic acid + Thiamin diphosphate <=> 2-Methyl-1-hydroxypropyl-ThPP + CO2 (R07599, EC 1.2.4.4). Catalysed by 2-oxoisovalerate dehydrogenase E1 component: G5V57_00315.
Links 2-Methyl-1-hydroxypropyl-ThPP + Enzyme N6-(lipoyl)lysine and Thiamin diphosphate + [Dihydrolipoyllysine-residue (2-methylpropanoyl)transferase] S-(2-methylpropanoyl)dihydrolipoyllysine. 2-Methyl-1-hydroxypropyl-ThPP + Enzyme N6-(lipoyl)lysine <=> [Dihydrolipoyllysine-residue (2-methylpropanoyl)transferase] S-(2-methylpropanoyl)dihydrolipoyllysine + Thiamin diphosphate (R07600, EC 1.2.4.4). Catalysed by 2-oxoisovalerate dehydrogenase E1 component: G5V57_00315.
Links Thiamin diphosphate + 4-Methyl-2-oxopentanoate and 3-Methyl-1-hydroxybutyl-ThPP. 4-Methyl-2-oxopentanoate + Thiamin diphosphate <=> 3-Methyl-1-hydroxybutyl-ThPP + CO2 (R07601, EC 1.2.4.4). Catalysed by 2-oxoisovalerate dehydrogenase E1 component: G5V57_00315.
Links 3-Methyl-1-hydroxybutyl-ThPP + Enzyme N6-(lipoyl)lysine and Thiamin diphosphate + [Dihydrolipoyllysine-residue (2-methylpropanoyl)transferase] S-(3-methylbutanoyl)dihydrolipoyllysine. 3-Methyl-1-hydroxybutyl-ThPP + Enzyme N6-(lipoyl)lysine <=> [Dihydrolipoyllysine-residue (2-methylpropanoyl)transferase] S-(3-methylbutanoyl)dihydrolipoyllysine + Thiamin diphosphate (R07602, EC 1.2.4.4). Catalysed by 2-oxoisovalerate dehydrogenase E1 component: G5V57_00315.
Links Thiamin diphosphate + (S)-3-Methyl-2-oxopentanoic acid and 2-Methyl-1-hydroxybutyl-ThPP. (S)-3-Methyl-2-oxopentanoic acid + Thiamin diphosphate <=> 2-Methyl-1-hydroxybutyl-ThPP + CO2 (R07603, EC 1.2.4.4). Catalysed by 2-oxoisovalerate dehydrogenase E1 component: G5V57_00315.
Links 2-Methyl-1-hydroxybutyl-ThPP + Enzyme N6-(lipoyl)lysine and Thiamin diphosphate + [Dihydrolipoyllysine-residue (2-methylpropanoyl)transferase] S-(2-methylbutanoyl)dihydrolipoyllysine. 2-Methyl-1-hydroxybutyl-ThPP + Enzyme N6-(lipoyl)lysine <=> [Dihydrolipoyllysine-residue (2-methylpropanoyl)transferase] S-(2-methylbutanoyl)dihydrolipoyllysine + Thiamin diphosphate (R07604, EC 1.2.4.4). Catalysed by 2-oxoisovalerate dehydrogenase E1 component: G5V57_00315.
[Dihydrolipoyllysine-residue succinyltransferase] S-glutaryldihydrolipoyllysine => Enzyme N6-(dihydrolipoyl)lysine + Glutaryl-CoA. Glutaryl-CoA + Enzyme N6-(dihydrolipoyl)lysine <=> CoA + [Dihydrolipoyllysine-residue succinyltransferase] S-glutaryldihydrolipoyllysine (R02571, EC 2.3.1.61). Catalysed by 2-oxoglutarate dehydrogenase E2 component (dihydrolipoamide succinyltransferase): odhB (G5V57_09605).
[Dihydrolipoyllysine-residue succinyltransferase] S-succinyldihydrolipoyllysine => Succinyl-CoA + Enzyme N6-(dihydrolipoyl)lysine. Succinyl-CoA + Enzyme N6-(dihydrolipoyl)lysine <=> CoA + [Dihydrolipoyllysine-residue succinyltransferase] S-succinyldihydrolipoyllysine (R02570, EC 2.3.1.61). Catalysed by 2-oxoglutarate dehydrogenase E2 component (dihydrolipoamide succinyltransferase): odhB.

Name of this pathway: Lipoic acid metabolism - Nordella sp. HKS 07
KEGG pathway noh00785
Class: Metabolism > Metabolism of cofactors and vitamins

Modules complete in this genome
Glycine cleavage system (M00621)
Pyruvate oxidation, pyruvate => acetyl-CoA (M00307)
Lipoic acid biosynthesis, plants and bacteria, octanoyl-ACP => dihydrolipoyl-E2/H (M00881)
